Organism: Glycine max
Source: MapMan bin assignment (PLAZA 5.0)

Genes assigned to this bin (6):
LOC100783254, LOC100786015, LOC100786657, LOC100788558, LOC100805595, LOC102668828

MapMan bin: Cytoskeleton organisation > nuclear dynamics > nuclear shape determination > regulatory factor (SUN3/4/5)
Identifier: 20.4.3.4
Parent bin: Cytoskeleton organisation > nuclear dynamics > nuclear shape determination
